Organism: Duganella vulcania. Proteins placed by automatic annotation (unreviewed entries).

Member: phosphatidylglycerol--prolipoprotein diacylglyceryl transferase (EC 2.5.1.145). Genes: lgt (GTP81_10490, A0A845HEE0), lgt (GTP81_01825, A0A845HEX1)
  L-cysteinyl-[prolipoprotein] + a 1,2-diacyl-sn-glycero-3-phospho-(1'-sn-glycerol) = an S-1,2-diacyl-sn-glyceryl-L-cysteinyl-[prolipoprotein] + sn-glycerol 1-phosphate + H(+) [RHEA:56712]

Pathway: lipoprotein biosynthesis (diacylglyceryl transfer) (protein modification) in Duganella vulcania.
